# Sulfur metabolism - Larus michahellis (yellow-legged gull)
KEGG pathway lmic00920
Organism: Larus michahellis (yellow-legged gull) (Eukaryotes > Animals > Birds > other Neoaves)
The steps and any description are KEGG's general ones. This genome's genes are matched to them by orthology.
Only part of this genome's gene assignments is listed here.
Class: Metabolism > Energy metabolism

Sulfur is an essential element for life and the metabolism of organic sulfur compounds plays an important role in the global sulfur cycle. Sulfur occurs in various oxidation states ranging from +6 in sulfate to -2 in sulfide (H2S). Sulfate reduction can occur in both an energy consuming assimilatory pathway and an energy producing dissimilatory pathway. The assimilatory pathway, which is found in a wide range of organisms, produces reduced sulfur compounds for the biosynthesis of S-containing amino acids and does not lead to direct excretion of sulfide. In the dissimilatory pathway, which is restricted to obligatory anaerobic bacterial and archaeal lineages, sulfate (or sulfur) is the terminal electron acceptor of the respiratory chain producing large quantities of inorganic sulfide. Both pathways start from the activation of sulfate by reaction with ATP to form adenylyl sulfate (APS). In the assimilatory pathway APS is converted to 3'-phosphoadenylyl sulfate (PAPS) and then reduced to sulfite, and sulfite is further reduced to sulfide by the assimilatory sulfite reductase. In the dissimilatory pathway APS is directly reduced to sulfite, and sulfite is further reduced to sulfide by the dissimilatory sulfite reductase. The capacity for oxidation of sulfur is quite widespread among bacteria and archaea, comprising phototrophs and chemolithoautotrophs. The SOX (sulfur-oxidation) system is a well-known sulfur oxidation pathway and is found in both photosynthetic and non-photosynthetic sulfur-oxidizing bacteria. Green sulfur bacteria and purple sulfur bacteria carry out anoxygenic photosynthesis with reduced sulfur compounds such as sulfide and elemental sulfur, as well as thiosulfate (in some species with the SOX system), as the electron donor for photoautotrophic growth. In some chemolithoautotrophic sulfur oxidizers (such as Thiobacillus denitrificans), it has been suggested that dissimilatory sulfur reduction enzymes operate in the reverse direction, forming a sulfur oxidation pathway from sulfite to APS and then to sulfate.

## Reactions
  Sulfate <=> Adenylyl sulfate. ATP + Sulfate <=> Diphosphate + Adenylyl sulfate (R00529, EC 2.7.7.4). Catalysed by 3'-phosphoadenosine 5'-phosphosulfate synthase: PAPSS2 (141745238).
  Adenylyl sulfate => 3'-Phosphoadenylyl sulfate. ATP + Adenylyl sulfate <=> ADP + 3'-Phosphoadenylyl sulfate (R00509, EC 2.7.1.25). Catalysed by 3'-phosphoadenosine 5'-phosphosulfate synthase: PAPSS2.
  3'-Phosphoadenylyl sulfate => Adenylyl sulfate. 3'-Phosphoadenylyl sulfate + H2O <=> Adenylyl sulfate + Orthophosphate (R00508, EC 3.1.3.7). Catalysed by 3'(2'), 5'-bisphosphate nucleotidase: BPNT1 (141740491); Golgi-resident PAP phosphatase: BPNT2 (141739561).
  Sulfite => Sulfate. Sulfite + Oxygen + H2O <=> Sulfate + Hydrogen peroxide (R00533, EC 1.8.3.1). Catalysed by sulfite oxidase: SUOX (141734052).
  Hydrogen sulfide => S-Sulfanylglutathione. Hydrogen sulfide + Glutathione + Quinone <=> S-Sulfanylglutathione + Hydroquinone (R11929, EC 1.8.5.8). Catalysed by eukaryotic sulfide quinone oxidoreductase: SQOR (141748487).
  S-Sulfanylglutathione => Sulfite. S-Sulfanylglutathione + Oxygen + H2O <=> Glutathione + Sulfite (R08678, EC 1.13.11.18). Catalysed by sulfur dioxygenase: ETHE1 (141735027).
  Thiosulfate => Sulfite. Thiosulfate + Cyanide ion <=> Sulfite + Thiocyanate (R01931, EC 2.8.1.1). Catalysed by thiosulfate/3-mercaptopyruvate sulfurtransferase: MPST (141740656), 141740695.
